Oxidative phosphorylation in Microbacterium sediminis

Class: Energy metabolism. Proteins placed by automatic annotation (unreviewed entries).

Member: cytochrome-c oxidase (EC 7.1.1.9). Genes: A7J15_09375 (A0A1B9N953)
  4 Fe(II)-[cytochrome c] + O2 + 8 H(+)(in) = 4 Fe(III)-[cytochrome c] + 2 H2O + 4 H(+)(out) [RHEA:11436]
